Organism: Streptomyces griseoluteus. Proteins placed by automatic annotation (unreviewed entries).

Other members. Genes: lspA (E5082_07440, A0A4Z1DM96)

Pathway: lipoprotein biosynthesis (signal peptide cleavage) (protein modification) in Streptomyces griseoluteus.
